One subsystem of EMBL GEMs Borreliella spielmanii A14S, a genome-scale metabolic model of Borreliella spielmanii A14S: 29 reactions and 7 genes.
The model file names no subsystems; reactions are grouped by the subsystem or pathway that their identifiers have in BiGG, VMH, KEGG or MetaCyc, so a group may be only a fragment of its pathway.

reaction | equation | compartment | EC | gene rule | PMID
Acetaldehyde reversible transport | Acetaldehyde [extracellular space] ⇌ Acetaldehyde [cytosol] | several | - | none (spontaneous) | -
N-acetyl-D-mannosamine transport via PTS | Phosphoenolpyruvate [cytosol] + N-Acetyl-D-mannosamine [extracellular space] → N-Acetyl-D-mannosamine 6-phosphate [cytosol] + Pyruvate [cytosol] | several | - | - | -
D arabinose reversible transport | D Arabinose [extracellular space] ⇌ D Arabinose [cytosol] | several | - | - | -
Benzoate transport (diffusion) | Benzoate [extracellular space] ⇌ Benzoate [cytosol] | several | - | none (spontaneous) | -
CO2 transporter via diffusion | CO2 [extracellular space] ⇌ CO2 [cytosol] | several | - | none (spontaneous) | -
Deoxyadenosine transport in via proton symport | Deoxyadenosine [extracellular space] + H+ [extracellular space] → Deoxyadenosine [cytosol] + H+ [cytosol] | several | - | - | -
Deoxycytidine transport in via proton symport | Deoxycytidine [extracellular space] + H+ [extracellular space] → Deoxycytidine [cytosol] + H+ [cytosol] | several | - | - | -
D lactate transport via proton symport | H+ [extracellular space] + D-Lactate [extracellular space] ⇌ H+ [cytosol] + D-Lactate [cytosol] | several | - | WP_006433911.1 | -
Glyceraldehyde facilitated diffusion | D-Glyceraldehyde [extracellular space] ⇌ D-Glyceraldehyde [cytosol] | several | - | WP_006433568.1 | -
Glycolate transport via proton symport, reversible | Glycolate [extracellular space] + H+ [extracellular space] ⇌ Glycolate [cytosol] + H+ [cytosol] | several | - | - | -
Glycerol transport via channel | Glycerol [cytosol] ⇌ Glycerol [extracellular space] | several | - | WP_006433568.1 | -
Guanine reversible transport via proton symport | Guanine [extracellular space] + H+ [extracellular space] → Guanine [cytosol] + H+ [cytosol] | several | - | WP_012664842.1 | -
H2O transport via diffusion | H2O [extracellular space] ⇌ H2O [cytosol] | several | - | none (spontaneous) | -
H2St | Hydrogen sulfide [extracellular space] ⇌ Hydrogen sulfide [cytosol] | several | - | none (spontaneous) | -
Hypoxanthine reversible transport via proton symport | H+ [extracellular space] + Hypoxanthine [extracellular space] → H+ [cytosol] + Hypoxanthine [cytosol] | several | - | WP_012664842.1 | -
Potassium reversible transport  via proton symport | H+ [extracellular space] + Potassium [extracellular space] → H+ [cytosol] + Potassium [cytosol] | several | - | WP_006433729.1 or (WP_006433729.1 and WP_006433780.1) | -
Methanol diffusion | Methanol [extracellular space] ⇌ Methanol [cytosol] | several | - | - | -
L methionine reversible transport via proton symport | H+ [extracellular space] + L-Methionine [extracellular space] ⇌ H+ [cytosol] + L-Methionine [cytosol] | several | - | - | -
Nicotinic acid transport | Nicotinate [extracellular space] → Nicotinate [cytosol] | several | - | - | -
Sodium proton antiporter  HNA is 11 | Sodium [cytosol] + H+ [extracellular space] → H+ [cytosol] + Sodium [extracellular space] | several | - | WP_006433812.1 | -
Ammonia reversible transport | Ammonium [extracellular space] ⇌ Ammonium [cytosol] | several | - | none (spontaneous) | -
O2 transport  diffusion | O2 [extracellular space] ⇌ O2 [cytosol] | several | - | none (spontaneous) | -
Ornithine transport via diffusion | Ornithine [extracellular space] ⇌ Ornithine [cytosol] | several | - | - | -
Pantothenate sodium symporter | Sodium [extracellular space] + (R)-Pantothenate [extracellular space] ⇌ Sodium [cytosol] + (R)-Pantothenate [cytosol] | several | - | WP_084790335.1 | -
Pyridoxine transport via diffusion | Pyridoxine [extracellular space] ⇌ Pyridoxine [cytosol] | several | - | - | -
Succinate transport via proton symport | H+ [extracellular space] + Succinate [extracellular space] ⇌ H+ [cytosol] + Succinate [cytosol] | several | - | - | -
Thiamine transport in via proton symport | H+ [extracellular space] + Thiamin [extracellular space] → H+ [cytosol] + Thiamin [cytosol] | several | - | - | -
L-threonine  via sodium symport | Sodium [extracellular space] + L-Threonine [extracellular space] → Sodium [cytosol] + L-Threonine [cytosol] | several | - | - | -
Urea transport via facilitate diffusion | Urea [extracellular space] ⇌ Urea [cytosol] | several | - | WP_006433568.1 | -

Subsystem: Transport, extracellular